MapMan bin: Cell cycle organisation > mitosis and meiosis > meiotic recombination > meiotic crossover > FIGL1-FLIP meiotic crossover regulator complex > component FLIP
Species: Oropetium thomaeum
Database: MapMan bin assignment (PLAZA 5.0)
Identifier: 13.3.5.5.5.2
Parent bin: Cell cycle organisation > mitosis and meiosis > meiotic recombination > meiotic crossover > FIGL1-FLIP meiotic crossover regulator complex

Genes assigned to this bin (1):
- Ot_Chr4_g00054
